# A6KJF4
Organism: Rattus norvegicus (translated from human by orthology)
Identifier: A6KJF4

Regulation collected from pathway and interaction resources:
Signalling regulators without a cited paper, each inhibits A6KJF4: A0A0G2K100 [Wang]
Binding partners, no direction known: A6K8U2 [HINT, IntAct; PMID 21326211, 33961781, 37410842]; Pelp1 [HINT, IntAct; PMID 21326211, 33961781, 36351913, 37410842]; Senp3 [HINT, IntAct; PMID 21326211, 33961781]